N(7)-methylguanine-tRNA biosynthesis in Filifactor alocis ATCC 35896

Class: tRNA modification. Proteins placed by automatic annotation (unreviewed entries).

Member: tRNA (guanine(46)-N(7))-methyltransferase (EC 2.1.1.33). Genes: trmB (HMPREF0389_00036, D6GR32)
  guanosine(46) in tRNA + S-adenosyl-L-methionine = N(7)-methylguanosine(46) in tRNA + S-adenosyl-L-homocysteine [RHEA:42708]
